# Carbohydrate metabolism > ribose metabolism > ribokinase

Organism: Acer truncatum
Source: MapMan bin assignment (PLAZA 5.0)

Genes assigned to this bin (1):
- Atru.chr2.1822

Identifier: 3.8.1
Parent bin: Carbohydrate metabolism > ribose metabolism
